A KEGG organism pathway
Organism: Brucella inopinata (Prokaryotes > Bacteria > Alphaproteobacteria > Brucella)
The steps and any description are KEGG's general ones. This genome's genes are matched to them by orthology.

Reactions:
  L-Methionine => S-Adenosyl-L-methionine. Orthophosphate + Diphosphate + S-Adenosyl-L-methionine <=> ATP + L-Methionine + H2O (R00177, EC 2.5.1.6). Catalysed by S-adenosylmethionine synthetase: metK (BR141012304_10586).
  3-Dehydroshikimate => 3,5-Dehydroshikimate. 3-Dehydroshikimate + NADP+ <=> 3,5-Dehydroshikimate + NADPH + H+ (R12885, EC 1.1.1.25). Catalysed by shikimate dehydrogenase: BR141012304_10667.

This pathway is Biosynthesis of various plant secondary metabolites - Brucella inopinata.
KEGG pathway bio00999
Class: Metabolism > Biosynthesis of other secondary metabolites
